Organism: Triticum turgidum
Source: MapMan bin assignment (PLAZA 5.0)

Component MED25 (2):
TRITD5Bv1G109730, TRITD5Av1G130840

Component MED26 (5):
TRITD1Av1G164360, TRITD1Bv1G053240, TRITD1Bv1G150260, TRITD2Av1G041060, TRITD2Bv1G055210

Component MED34 (1):
TRITD4Bv1G060480

MapMan bin: RNA biosynthesis > RNA polymerase II-dependent transcription > transcription co-activation > MEDIATOR complex > other components
Identifier: 15.3.4.4.5
Parent bin: RNA biosynthesis > RNA polymerase II-dependent transcription > transcription co-activation > MEDIATOR complex
Child terms with annotated genes: RNA biosynthesis > RNA polymerase II-dependent transcription > transcription co-activation > MEDIATOR complex > other components > component MED25 (2); RNA biosynthesis > RNA polymerase II-dependent transcription > transcription co-activation > MEDIATOR complex > other components > component MED26 (5); RNA biosynthesis > RNA polymerase II-dependent transcription > transcription co-activation > MEDIATOR complex > other components > component MED34 (1)
